Organism: Eubacterium eligens ATCC 27750
Category: Metabolite Pathway / Metabolic
Propagated by homology from SMP0000903

Summary:
The degradation of galactose, also known as Leloir pathway, requires 3 main enzymes once Beta-D-galactose has been converted to galactose through an Aldose-1-epimerase. These are: galactokinase , galactose-1-phosphate uridylyltransferase and UDP-glucose 4-epimerase. Beta-D-galactose can be uptaken from the environment through a galactose proton symporter. It can also be produced by lactose degradation involving a lactose permease to uptake lactose from the environment and a beta-galactosidase to turn lactose into Beta-D-galactose. Galactose is degraded through the following process: Beta-D-galactose is introduced into the cytoplasm through a galactose proton symporter, or it can be synthesized from an alpha lactose that is introduced into the cytoplasm through a lactose permease. Alpha lactose interacts with water through a beta-galactosidase resulting in a beta-D-glucose and beta-D-galactose. Beta-D-galactose is isomerized into D-galactose. D-Galactose undergoes phosphorylation through a galactokinase, hence producing galactose 1 phosphate. On the other side of the pathway, a gluose-1-phosphate (product of the interaction of alpha-D-glucose 6-phosphate with a phosphoglucomutase resulting in a alpha-D-glucose-1-phosphate, an isomer of Glucose 1-phosphate, or an isomer of Beta-D-glucose 1-phosphate) interacts with UTP and a hydrogen ion in order to produce a uridine diphosphate glucose. This is followed by the interaction of galactose-1-phosphate with an established amount of uridine diphosphate glucose through a galactose-1-phosphate uridylyltransferase, which in turn output a glucose-1-phosphate and a uridine diphosphate galactose. The glucose -1-phosphate is transformed into a uridine diphosphate glucose through UTP--glucose-1-phosphate uridylyltransferase. The product, uridine diphosphate glucose, can undergo a reversible reaction in which it can be turned into uridine diphosphategalactose through an UDP-glucose 4-epimerase, and so the cycle can keep going as long as more lactose or galactose is imported into the cell.

Reactions among these elements:
1. α-D-Glucose <=> β-D-Glucose
2. β-D-glucose 1-phosphate => α-D-glucose-1-phosphate
3. α-D-glucose-1-phosphate <=> Glucose 1-phosphate
4. β-D-glucose 1-phosphate <=> Glucose 1-phosphate
5. β-D-Glucose 6-phosphate => Glucose 6-phosphate

Compounds and other labels in the diagram:
D-Galactose; Galactose 1-phosphate; Gluconeogenesis; Glucose 1-phosphate; Glucose 6-phosphate; L-Malic acid; Uridine diphosphategalactose; Uridine diphosphate glucose; Uridine triphosphate; α-D-Glucose; α-D-glucose-1-phosphate; α-Lactose; β-D-Galactose; β-D-Glucose; β-D-glucose 1-phosphate; β-D-Glucose 6-phosphate

Pathway: Galactose Degradation/Leloir Pathway (SMP0435301, PW450443)